Organism: Fasciola hepatica. Proteins placed by automatic annotation (unreviewed entries).

Other members. Genes: D915_007656 (A0A2H1C2E3), D915_008145 (A0A4E0RJ58)

Pathway: L-methionine biosynthesis via de novo pathway (amino-acid biosynthesis) in Fasciola hepatica.
